A KEGG organism pathway
Organism: Streptomyces chromofuscus (Prokaryotes > Bacteria > Actinomycetota > Streptomyces)
Genes are placed on KEGG's reference pathway by orthology. The organism may not use every step.
Only part of this genome's gene assignments is listed here.

[Reactions]
L-Glutamate => L-Glutamyl 5-phosphate. ATP + L-Glutamate <=> ADP + L-Glutamyl 5-phosphate (R00239, EC 2.7.2.11). Catalysed by glutamate 5-kinase: IPT68_12425.
L-Glutamyl 5-phosphate => L-Glutamate 5-semialdehyde. L-Glutamate 5-semialdehyde + Orthophosphate + NADP+ <=> L-Glutamyl 5-phosphate + NADPH + H+ (R03313, EC 1.2.1.41). Catalysed by glutamate-5-semialdehyde dehydrogenase: IPT68_12415.

Name of this pathway: Carbapenem biosynthesis - Streptomyces chromofuscus
KEGG pathway schf00332
Class: Metabolism > Biosynthesis of other secondary metabolites
